A KEGG organism pathway
Organism: Flammeovirga pectinis (Prokaryotes > Bacteria > Bacteroidota > Flammeovirga)
Projected from a reference pathway through KEGG orthologs, so not all of it need apply to this organism.
Only part of this genome's gene assignments is listed here.

Reactions:
- cis-beta-D-Glucosyl-2-hydroxycinnamate => cis-2-Hydroxycinnamate. cis-beta-D-Glucosyl-2-hydroxycinnamate + H2O <=> cis-2-Hydroxycinnamate + D-Glucose (R04998, EC 3.2.1.21). Catalysed by beta-glucosidase: EI427_10895, EI427_25505.

The pathway described above: Biosynthesis of various plant secondary metabolites - Flammeovirga pectinis
KEGG pathway fll00999
Class: Metabolism > Biosynthesis of other secondary metabolites
